D-alanine biosynthesis in Puniceibacterium antarcticum

Class: Amino-acid biosynthesis. Proteins placed by automatic annotation (unreviewed entries).

Sub-pathway: D-alanine from L-alanine
Step 1 of 1: alanine racemase (EC 5.1.1.1). Genes: P775_09605 (A0A2G8RFM9)
  L-alanine = D-alanine [RHEA:20249]
